AGORA2 Oceanobacillus jeddahense S5: Lysine metabolism
Organism: Oceanobacillus jeddahense S5
5 reactions and 5 genes.
Reactions are grouped by the subsystem they have in other AGORA2 strains.

reaction | equation | compartment | EC | gene rule | PMID
ACEDIPIT: Acetyl-L,L-diaminopimelate aminotransferase | 2-Oxoglutarate + N6-Acetyl-LL-2,6-diaminoheptanedioate <-> N Acetyl L 2 amino 6 oxopimelate + L-glutamate | cytoplasm | 2.6.1.- | BN986_RS10815 | -
DAPDAi: N-acetyl-L,L-diaminopimelate deacetylase irreversible | H2O + N6-Acetyl-LL-2,6-diaminoheptanedioate -> LL-2,6-Diaminoheptanedioate + Acetate | cytoplasm | - | BN986_RS10850 or BN986_RS01240 | -
DAPE: diaminopimelate epimerase | LL-2,6-Diaminoheptanedioate <-> meso-2,6-Diaminoheptanedioate | cytoplasm | 5.1.1.7 | BN986_RS07475 | -
DAPDC: diaminopimelate decarboxylase | meso-2,6-Diaminoheptanedioate + H+ -> CO2 + L-lysine | cytoplasm | 4.1.1.20 | BN986_RS14895 | -
L2A6ODs: L-2-Amino-6-oxopimelate conversion to 2,3,4,5-Tetrahydrodipicolinate (spontaneous) | L-2-Amino-6-oxopimelate -> H2O + H+ + 2,3,4,5-Tetrahydrodipicolinate | cytoplasm | - | - | -

Genes: BN986_RS10815, BN986_RS10850, BN986_RS01240, BN986_RS14895, BN986_RS07475